AGORA2 Staphylococcus pasteuri BAB3: Pentose phosphate pathway
Organism: Staphylococcus pasteuri BAB3
26 reactions and 26 genes.

1. Deoxyribokinase (DRBK), EC 2.7.1.15
   ATP + 2-deoxy-D-ribose → 2-deoxy-D-ribose 5-phosphate(2-) + ADP + H+  (cytosol)
   Genes: Staphylococcus_pasteuri_BAB3__.RAST.CDS.2137
   Rhea 30874; KEGG R02750; MetaNetX MNXR97781

2. 2-Deoxy-D-ribose-5-phosphate acetaldehyde-lyase (DRPAr), EC 4.1.2.4
   2-deoxy-D-ribose 5-phosphate(2-) ⇌ Acetaldehyde + Glyceraldehyde 3-phosphate  (cytosol)
   Genes: Staphylococcus_pasteuri_BAB3__.RAST.CDS.1460
   MetaNetX MNXR50871

3. 2-dehydro-3-deoxy-D-gluconate-6-phosphate (EDA_R), EC 4.1.2.14
   2-Dehydro-3-deoxy-D-gluconate 6-phosphate ⇌ Glyceraldehyde 3-phosphate + Pyruvate  (cytosol)
   Genes: Staphylococcus_pasteuri_BAB3__.RAST.CDS.2256 and Staphylococcus_pasteuri_BAB3__.RAST.CDS.2256
   MetaNetX MNXR55318

4. Transaldolase (TALA), EC 2.2.1.2
   Glyceraldehyde 3-phosphate + Sedoheptulose 7-phosphate ⇌ D-Erythrose 4-phosphate + D-Fructose 6-phosphate  (cytosol)
   Genes: Staphylococcus_pasteuri_BAB3__.RAST.CDS.1357
   KEGG R01827; MetaNetX MNXR104715

5. Sedoheptulose 1,7-bisphosphate D-glyceraldehyde-3-phosphate-lyase (FBA3), EC 4.1.2.13
   Sedoheptulose 1,7-bisphosphate ⇌ Dihydroxyacetone phosphate + D-Erythrose 4-phosphate  (cytosol)
   Genes: Staphylococcus_pasteuri_BAB3__.RAST.CDS.1473 or Staphylococcus_pasteuri_BAB3__.RAST.CDS.1607
   MetaNetX MNXR2186

6. Transketolase (TKT2), EC 2.2.1.1
   D-Erythrose 4-phosphate + D-xylulose 5-phosphate(2-) ⇌ D-Fructose 6-phosphate + Glyceraldehyde 3-phosphate  (cytosol)
   Genes: Staphylococcus_pasteuri_BAB3__.RAST.CDS.939
   KEGG R01830; MetaNetX MNXR104869

7. Transketolase (TKT1), EC 2.2.1.1
   alpha-D-Ribose 5-phosphate + D-xylulose 5-phosphate(2-) ⇌ Glyceraldehyde 3-phosphate + Sedoheptulose 7-phosphate  (cytosol)
   Genes: Staphylococcus_pasteuri_BAB3__.RAST.CDS.939
   MetaNetX MNXR104868

8. ATPSedoheptulose 7-phosphate 1-phosphotransferase (PFK_3), EC 2.7.1.11
   ATP + Sedoheptulose 7-phosphate → ADP + H+ + Sedoheptulose 1,7-bisphosphate  (cytosol)
   Genes: Staphylococcus_pasteuri_BAB3__.RAST.CDS.1275
   MetaNetX MNXR4174

9. 2-Deoxy-D-Ribose 1-Phosphate 1, 5-Phosphomutase Ec:5.4.2.7 (r0570)
   2-Deoxy-D-ribose 1-phosphate ⇌ 2-deoxy-D-ribose 5-phosphate(2-)  (cytosol)
   Genes: Staphylococcus_pasteuri_BAB3__.RAST.CDS.1462
   MetaNetX MNXR4396

10. beta-D-Glucose-6-phosphateNADP+ 1-oxoreductase (G6PBDH), EC 1.1.1.49
   beta-D-glucose 6-phosphate + NADP+ ⇌ 6-phospho-D-glucono-1,5-lactone + H+ + NADPH  (cytosol)
   Genes: Staphylococcus_pasteuri_BAB3__.RAST.CDS.1092 or Staphylococcus_pasteuri_BAB3__.RAST.CDS.138 or Staphylococcus_pasteuri_BAB3__.RAST.CDS.140 or Staphylococcus_pasteuri_BAB3__.RAST.CDS.139
   MetaNetX MNXR2456

11. 6-Phosphogluconolactonase (PGL), EC 3.1.1.31
   6-phospho-D-glucono-1,5-lactone + H2O → 6-Phospho-D-gluconate + H+  (cytosol)
   Genes: Staphylococcus_pasteuri_BAB3__.RAST.CDS.2390
   Rhea 12559; KEGG R02035; MetaNetX MNXR102539

12. Phosphogluconate Dehydrogenase (GND), EC 1.1.1.351, 1.1.1.44
   6-Phospho-D-gluconate + NADP+ → CO2 + NADPH + D-ribulose 5-phosphate(2-)  (cytosol)
   Genes: Staphylococcus_pasteuri_BAB3__.RAST.CDS.1096
   Rhea 10119; KEGG R01528; MetaNetX MNXR100389

13. Ribulose 5-Phosphate 3-Epimerase (RPE), EC 5.1.3.1
   D-ribulose 5-phosphate(2-) ⇌ D-xylulose 5-phosphate(2-)  (cytosol)
   Genes: Staphylococcus_pasteuri_BAB3__.RAST.CDS.822
   KEGG R01529; MetaNetX MNXR104083

14. Ribose-5-Phosphate Isomerase (RPI), EC 5.3.1.6
   alpha-D-Ribose 5-phosphate ⇌ D-ribulose 5-phosphate(2-)  (cytosol)
   Genes: Staphylococcus_pasteuri_BAB3__.RAST.CDS.1874
   MetaNetX MNXR104084

15. phosphogluconate dehydrogenase, NAD-dependent (GND2)
   6-Phospho-D-gluconate + NAD+ → CO2 + NADH + D-ribulose 5-phosphate(2-)  (cytosol)
   Genes: Staphylococcus_pasteuri_BAB3__.RAST.CDS.1096
   MetaNetX MNXR22552

16. glucose 6-phosphate dehydrogenase (G6PDH2)
   D-Glucose 6-phosphate + NADP+ → 6-phospho-D-glucono-1,5-lactone + H+ + NADPH  (cytosol)
   Genes: Staphylococcus_pasteuri_BAB3__.RAST.CDS.1092 or Staphylococcus_pasteuri_BAB3__.RAST.CDS.138 or Staphylococcus_pasteuri_BAB3__.RAST.CDS.140 or Staphylococcus_pasteuri_BAB3__.RAST.CDS.139

17. gluconokinase (GNK), EC 2.7.1.12
   ATP + D-gluconate → 6-Phospho-D-gluconate + ADP + H+  (cytosol)
   Genes: Staphylococcus_pasteuri_BAB3__.RAST.CDS.1714
   Rhea 19436; KEGG R01737; MetaNetX MNXR100390

18. beta-D-Glucose:NAD+ 1-oxoreductase (GNOX), EC 1.1.1.47
   beta D-glucose + NAD+ ⇌ Gluconolactone + H+ + NADH  (cytosol)
   Genes: Staphylococcus_pasteuri_BAB3__.RAST.CDS.1962
   MetaNetX MNXR14840

19. beta-D-Glucose:NADP+ 1-oxoreductase (GNOXy), EC 1.1.1.47
   beta D-glucose + NADP+ ⇌ Gluconolactone + H+ + NADPH  (cytosol)
   Genes: Staphylococcus_pasteuri_BAB3__.RAST.CDS.1962
   MetaNetX MNXR6068

20. Phosphopentomutase (PPM), EC 5.4.2.-, 5.4.2.2, 5.4.2.7
   alpha-D-Ribose 1-phosphate ⇌ alpha-D-Ribose 5-phosphate  (cytosol)
   Genes: Staphylococcus_pasteuri_BAB3__.RAST.CDS.1462
   MetaNetX MNXR103115

21. Phosphoribosylpyrophosphate Synthetase (PRPPS), EC 2.7.6.1
   ATP + alpha-D-Ribose 5-phosphate ⇌ AMP + H+ + 5-Phospho-alpha-D-ribose 1-diphosphate  (cytosol)
   Genes: Staphylococcus_pasteuri_BAB3__.RAST.CDS.79
   MetaNetX MNXR103215

22. Ribokinase (RBK), EC 2.7.1.15
   ATP + D-ribose → ADP + H+ + alpha-D-Ribose 5-phosphate  (cytosol)
   Genes: Staphylococcus_pasteuri_BAB3__.RAST.CDS.2137
   MetaNetX MNXR103431

23. D-Ribulokinase (RBK_D), EC 2.7.1.47
   ATP + D-ribulose → ADP + H+ + D-ribulose 5-phosphate(2-)  (cytosol)
   Genes: Staphylococcus_pasteuri_BAB3__.RAST.CDS.190 or Staphylococcus_pasteuri_BAB3__.RAST.CDS.191 or Staphylococcus_pasteuri_BAB3__.RAST.CDS.1868

24. L-ribulokinase (L-ribulose) (RBK_L1), EC 2.7.1.16
   ATP + L-Ribulose → ADP + H+ + L-Ribulose 5-phosphate  (cytosol)
   Genes: Staphylococcus_pasteuri_BAB3__.RAST.CDS.1868 or Staphylococcus_pasteuri_BAB3__.RAST.CDS.191 or Staphylococcus_pasteuri_BAB3__.RAST.CDS.190
   MetaNetX MNXR5448

25. Xylitol Dehydrogenase (D-Xyulose-Forming) (XYLTD_Dr), EC 1.1.1.9
   NAD+ + xylitol ⇌ H+ + NADH + D-xylulose  (cytosol)
   Genes: Staphylococcus_pasteuri_BAB3__.RAST.CDS.2320 or Staphylococcus_pasteuri_BAB3__.RAST.CDS.189
   MetaNetX MNXR84426

26. Xylulokinase (XYLK), EC 2.7.1.17
   ATP + D-xylulose → ADP + H+ + D-xylulose 5-phosphate(2-)  (cytosol)
   Genes: Staphylococcus_pasteuri_BAB3__.RAST.CDS.1690
   KEGG R01639; MetaNetX MNXR105255